Protein modification > protein folding
Digitaria exilis, MapMan bin assignment (PLAZA 5.0)

Identifier: 18.13
Parent bin: Protein modification
Child terms with annotated genes: Protein modification > protein folding > protein folding catalyst (Cyclophilin) (42); Protein modification > protein folding > protein folding catalyst (FKBP) (45); Protein modification > protein folding > nascent polypeptide chaperone (TF) (2); Protein modification > protein folding > peptidyl-prolyl isomerase (Parvulin) (7)

Protein modification > protein folding > protein folding catalyst (Cyclophilin) (42):
- Dexi1A01G0001390
- Dexi1A01G0001730
- Dexi1A01G0008540
- Dexi1A01G0015520
- Dexi1A01G0028390
- Dexi1B01G0001380
- Dexi1B01G0001660
- Dexi1B01G0027030
- Dexi2A01G0004840
- Dexi2A01G0024380
- Dexi2B01G0004320
- Dexi2B01G0023080
- Dexi3A01G0014080
- Dexi3B01G0014310
- Dexi4A01G0001900
- Dexi4A01G0008230
- Dexi4A01G0020470
- Dexi4A01G0023030
- Dexi4B01G0001990
- Dexi4B01G0008580
- Dexi4B01G0019900
- Dexi4B01G0022520
- Dexi4B01G0022530
- Dexi4B01G0022540
- Dexi5A01G0013590
- Dexi6A01G0012280
- Dexi6A01G0012820
- Dexi6A01G0021180
- Dexi6A01G0021340
- Dexi6B01G0010520
- Dexi6B01G0011010
- Dexi6B01G0020150
- Dexi6B01G0020310
- Dexi9A01G0003930
- Dexi9A01G0037090
- Dexi9A01G0044000
- Dexi9B01G0003640
- Dexi9B01G0035930
- Dexi9B01G0043270
- DexiUA01G0013720
- DexiUA01G0018640
- DexiUA01G0024640

Protein modification > protein folding > protein folding catalyst (FKBP) (45):
- Dexi2B01G0005110
- Dexi7B01G0002290
- Dexi1B01G0007860
- Dexi9B01G0016600
- DexiUA01G0005440
- Dexi1B01G0013380
- Dexi9B01G0009740
- Dexi4A01G0019930
- Dexi2A01G0005690
- Dexi3B01G0022480
- Dexi1B01G0005110
- Dexi4B01G0019460
- Dexi7B01G0000380
- Dexi7A01G0003560
- Dexi2A01G0027050
- Dexi6B01G0017990
- Dexi5A01G0036590
- Dexi7B01G0008680
- Dexi6A01G0019080
- Dexi6A01G0010530
- Dexi9A01G0010150
- Dexi1A01G0028440
- Dexi9B01G0033440
- Dexi7A01G0013380
- Dexi9A01G0034690
- Dexi2A01G0014230
- Dexi2B01G0013210
- Dexi3A01G0002670
- Dexi7A01G0001380
- Dexi7B01G0004440
- Dexi2A01G0022350
- Dexi1A01G0014170
- Dexi1A01G0005380
- Dexi1A01G0003220
- Dexi6A01G0020030
- Dexi5B01G0036460
- Dexi2B01G0025700
- Dexi9A01G0011690
- Dexi1B01G0003320
- Dexi9A01G0034700
- Dexi7A01G0007720
- Dexi3A01G0021860
- Dexi3B01G0002770
- Dexi6B01G0019090
- Dexi2B01G0020800

Protein modification > protein folding > nascent polypeptide chaperone (TF) (2):
- Dexi4A01G0012520
- Dexi4B01G0012610

Protein modification > protein folding > peptidyl-prolyl isomerase (Parvulin) (7):
- Dexi2A01G0037150
- Dexi7B01G0022710
- Dexi2B01G0016300
- Dexi7A01G0021960
- Dexi2A01G0017330
- Dexi7B01G0001120
- Dexi2B01G0036140
